Pathway: protein kinase C (PKC) signaling pathway
Species: Canis lupus familiaris
Database: Rat Genome Database Pathway Ontology annotations
Description: Protein kinase C constitutes a family of serine/threonine kinases activated by diacylglycerol (DAG) and calcium whose signal transduction plays important roles in many cellular processes. Ligand-activated G protein-coupled receptors, via the Galphaq pathway, stimulate phospholipase C, which cleaves PIP2 into DAG and IP3. IP3 promotes calcium release.
Identifier: PW:0000840
Parent terms: is a signaling pathway involving second messengers; is a serine/threonine-specific kinase mediated signaling pathway
Evidence codes: ISO sequence orthology

Genes annotated directly (32):
- BTK (Bruton tyrosine kinase): ISO PMID:15380937
- CDC37 (cell division cycle 37, HSP90 cochaperone): ISO PMID:19934406
- COPB1 (COPI coat complex subunit beta 1): ISO PMID:18491053
- FSCN1 (fascin actin-bundling protein 1): ISO PMID:15380937
- FYN (FYN proto-oncogene, Src family tyrosine kinase): ISO PMID:15380937
- HSP90AA1 (heat shock protein 90 alpha family class A member 1): ISO PMID:19934406
- LCK (LCK proto-oncogene, Src family tyrosine kinase): ISO PMID:15380937
- LDB3 (LIM domain binding 3): ISO PMID:15380937
- PARD3 (par-3 family cell polarity regulator): ISO PMID:16525119
- PARD6A (par-6 family cell polarity regulator alpha): ISO PMID:16525119
- PARD6B (par-6 family cell polarity regulator beta): ISO PMID:16525119
- PARD6G (par-6 family cell polarity regulator gamma): ISO PMID:16525119
- PCNT (pericentrin): ISO PMID:15380937
- PDPK1 (3-phosphoinositide dependent protein kinase 1): ISO PMID:19934406
- PHLPP1 (PH domain and leucine rich repeat protein phosphatase 1): ISO PMID:18511290; ISO PMID:20819118
- PHLPP2 (PH domain and leucine rich repeat protein phosphatase 2): ISO PMID:18511290
- PICK1 (protein interacting with PRKCA 1): ISO PMID:18491053
- PLCB1 (phospholipase C beta 1): ISO PMID:17524618
- PLCB2 (phospholipase C beta 2): ISO PMID:17524618
- PLCB3 (phospholipase C beta 3): ISO PMID:17524618
- PLCB4 (phospholipase C beta 4): ISO PMID:17524618
- PRKCA (protein kinase C alpha): ISO PMID:19934406
- PRKCB (protein kinase C beta): ISO PMID:19934406
- PRKCD (protein kinase C delta): ISO PMID:19934406
- PRKCE (protein kinase C epsilon): ISO PMID:19934406
- PRKCG (protein kinase C gamma): ISO PMID:19934406
- PRKCH (protein kinase C eta): ISO PMID:19934406; ISO PMID:9677361
- PRKCI (protein kinase C iota): ISO PMID:16525119
- PRKCQ (protein kinase C theta): ISO PMID:19934406
- PRKCZ (protein kinase C zeta): ISO PMID:16525119; ISO PMID:20570724
- RACK1 (receptor for activated C kinase 1): ISO PMID:18491053
- RASA1 (RAS p21 protein activator 1): ISO PMID:7588705
